MapMan bin: Protein homeostasis > ubiquitin-proteasome system > ubiquitin-fold protein conjugation > SUMO conjugation (sumoylation) > SUMO activating E1 heterodimer
Species: Carica papaya
Database: MapMan bin assignment (PLAZA 5.0)
Identifier: 19.2.2.2.2
Parent bin: Protein homeostasis > ubiquitin-proteasome system > ubiquitin-fold protein conjugation > SUMO conjugation (sumoylation)
Child terms with annotated genes: Protein homeostasis > ubiquitin-proteasome system > ubiquitin-fold protein conjugation > SUMO conjugation (sumoylation) > SUMO activating E1 heterodimer > small component SAE1 (1); Protein homeostasis > ubiquitin-proteasome system > ubiquitin-fold protein conjugation > SUMO conjugation (sumoylation) > SUMO activating E1 heterodimer > large component SAE2 (1)

Protein homeostasis > ubiquitin-proteasome system > ubiquitin-fold protein conjugation > SUMO conjugation (sumoylation) > SUMO activating E1 heterodimer > small component SAE1 (1):
- Cpa.g.sc1141.1

Protein homeostasis > ubiquitin-proteasome system > ubiquitin-fold protein conjugation > SUMO conjugation (sumoylation) > SUMO activating E1 heterodimer > large component SAE2 (1):
- Cpa.g.sc1026.1
